Peptidoglycan biosynthesis in Anoxybacillus pushchinoensis

Class: Cell wall biogenesis. Proteins placed by automatic annotation (unreviewed entries).

Member: D-alanine--D-alanine ligase (EC 6.3.2.4). Genes: ddl (SAMN05216169_104323, A0A1I0TSQ3)
  2 D-alanine + ATP = D-alanyl-D-alanine + ADP + phosphate + H(+) [RHEA:11224]
Member: UDP-N-acetylmuramate dehydrogenase (EC 1.3.1.98). Genes: murB (SAMN05216169_103618, A0A1I0TNS0)
  UDP-N-acetyl-alpha-D-muramate + NADP(+) = UDP-N-acetyl-3-O-(1-carboxyvinyl)-alpha-D-glucosamine + NADPH + H(+) [RHEA:12248]
Member: glutamate racemase (EC 5.1.1.3). Genes: murI (SAMN05216169_101042, A0A1I0SZX0)
  L-glutamate = D-glutamate [RHEA:12813]
Member: UDP-N-acetylmuramoyl-L-alanine--D-glutamate ligase (EC 6.3.2.9). Genes: murD (SAMN05216169_103615, A0A1I0TNS1)
  UDP-N-acetyl-alpha-D-muramoyl-L-alanine + D-glutamate + ATP = UDP-N-acetyl-alpha-D-muramoyl-L-alanyl-D-glutamate + ADP + phosphate + H(+) [RHEA:16429]
Member: UDP-N-acetylglucosamine 1-carboxyvinyltransferase (EC 2.5.1.7). Genes: murA (SAMN05216169_10024, A0A1I0SK75), murA (SAMN05216169_100251, A0A1I0SL21)
  phosphoenolpyruvate + UDP-N-acetyl-alpha-D-glucosamine = UDP-N-acetyl-3-O-(1-carboxyvinyl)-alpha-D-glucosamine + phosphate [RHEA:18681]
Member: UDP-N-acetylmuramate--L-alanine ligase (EC 6.3.2.8). Genes: murC (SAMN05216169_100388, A0A1I0SNZ5)
  UDP-N-acetyl-alpha-D-muramate + L-alanine + ATP = UDP-N-acetyl-alpha-D-muramoyl-L-alanine + ADP + phosphate + H(+) [RHEA:23372]
Member: UDP-N-acetylmuramoyl-L-alanyl-D-glutamate--2,6-diaminopimelate ligase (EC 6.3.2.13). Genes: murE (SAMN05216169_103613, A0A1I0TQR7)
  UDP-N-acetyl-alpha-D-muramoyl-L-alanyl-D-glutamate + meso-2,6-diaminopimelate + ATP = UDP-N-acetyl-alpha-D-muramoyl-L-alanyl-gamma-D-glutamyl-meso-2,6-diaminopimelate + ADP + phosphate + H(+) [RHEA:23676]
Member: UDP-N-acetylmuramoyl-tripeptide--D-alanyl-D-alanine ligase (EC 6.3.2.10). Genes: murF (SAMN05216169_104322, A0A1I0TSP5)
  D-alanyl-D-alanine + UDP-N-acetyl-alpha-D-muramoyl-L-alanyl-gamma-D-glutamyl-meso-2,6-diaminopimelate + ATP = UDP-N-acetyl-alpha-D-muramoyl-L-alanyl-gamma-D-glutamyl-meso-2,6-diaminopimeloyl-D-alanyl-D-alanine + ADP + phosphate + H(+) [RHEA:28374]
Member: phospho-N-acetylmuramoyl-pentapeptide-transferase (EC 2.7.8.13). Genes: mraY (SAMN05216169_103614, A0A1I0TNN5)
  UDP-N-acetyl-alpha-D-muramoyl-L-alanyl-gamma-D-glutamyl-meso-2,6-diaminopimeloyl-D-alanyl-D-alanine + di-trans,octa-cis-undecaprenyl phosphate = di-trans,octa-cis-undecaprenyl diphospho-N-acetyl-alpha-D-muramoyl-L-alanyl-D-glutamyl-meso-2,6-diaminopimeloyl-D-alanyl-D-alanine + UMP [RHEA:28386]
Member: undecaprenyldiphospho-muramoylpentapeptide beta-N-acetylglucosaminyltransferase (EC 2.4.1.227). Genes: murG (SAMN05216169_103617, A0A1I0TNV7)
  di-trans,octa-cis-undecaprenyl diphospho-N-acetyl-alpha-D-muramoyl-L-alanyl-D-glutamyl-meso-2,6-diaminopimeloyl-D-alanyl-D-alanine + UDP-N-acetyl-alpha-D-glucosamine = di-trans,octa-cis-undecaprenyl diphospho-[N-acetyl-alpha-D-glucosaminyl-(1->4)]-N-acetyl-alpha-D-muramoyl-L-alanyl-D-glutamyl-meso-2,6-diaminopimeloyl-D-alanyl-D-alanine + UDP + H(+) [RHEA:31227]
Other members. Genes: SAMN05216169_100582 (A0A1I0SRM6), SAMN05216169_103328 (A0A1I0TLX2), SAMN05216169_103611 (A0A1I0TNR0), SAMN05216169_103612 (A0A1I0TNR3), SAMN05216169_103822 (A0A1I0TSH8), SAMN05216169_105516 (A0A1I0TY94)
